Subunit: INTS2
Organism: Homo sapiens

Predicted complexes listed under this subunit:
- INTS2, INTS13, INTS10 [hu.MAP2]